MapMan bin: Lipid metabolism > phytosterol metabolism > plant sterol pathway > delta7-sterol C-5 desaturase
Species: Chenopodium quinoa
Database: MapMan bin assignment (MapMan store resource 546)
Identifier: 5.5.1.5
Parent bin: Lipid metabolism > phytosterol metabolism > plant sterol pathway

Genes assigned to this bin (1):
- aur62009016-ra
